GDP-alpha-D-mannose biosynthesis in Lentinula edodes

Class: Nucleotide-sugar biosynthesis. Proteins placed by automatic annotation (unreviewed entries).

Sub-pathway: alpha-D-mannose 1-phosphate from D-fructose 6-phosphate
Step 1 of 2: mannose-6-phosphate isomerase (EC 5.3.1.8). Genes: LENED_005055 (A0A1Q3E7W4)
  D-mannose 6-phosphate = D-fructose 6-phosphate [RHEA:12356]
Step 2 of 2: phosphomannomutase (EC 5.4.2.8). Genes: LENED_011677 (A0A1Q3EQP2)
  alpha-D-mannose 1-phosphate = D-mannose 6-phosphate [RHEA:11140]
